Pathway: Phenylalanine metabolism - Mycolicibacterium psychrotolerans
KEGG pathway mpsc00360
Organism: Mycolicibacterium psychrotolerans (Prokaryotes > Bacteria > Actinomycetota > Mycolicibacterium)
Projected from a reference pathway through KEGG orthologs, so not all of it need apply to this organism.
Class: Metabolism > Amino acid metabolism

Trans-cinnamate degradation, trans-cinnamate => acetyl-CoA (module M00545, complete in this genome)
1) trans-Cinnamate => cis-3-(3-Carboxyethenyl)-3,5-cyclohexadiene-1,2-diol. trans-Cinnamate + Oxygen + NADH + H+ <=> cis-3-(3-Carboxyethenyl)-3,5-cyclohexadiene-1,2-diol + NAD+ (R06783, EC 1.14.12.19). Catalysed by 3-phenylpropionate/trans-cinnamate dioxygenase ferredoxin reductase component: MPSYJ_54540; 3-phenylpropionate/trans-cinnamate dioxygenase ferredoxin component: MPSYJ_05100.
2) cis-3-(3-Carboxyethenyl)-3,5-cyclohexadiene-1,2-diol => trans-2,3-Dihydroxycinnamate. Reaction R06785. No gene is listed for this step.
3) From the substrate of step 1: trans-Cinnamate => trans-3-Hydroxycinnamate. Reaction R06781. No gene is listed for this step.
4) trans-3-Hydroxycinnamate => trans-2,3-Dihydroxycinnamate. trans-3-Hydroxycinnamate + Oxygen + NADH + H+ <=> trans-2,3-Dihydroxycinnamate + H2O + NAD+ (R06787, EC 1.14.13.127). Catalysed by 3-(3-hydroxy-phenyl)propionate hydroxylase: mhpA_1 (MPSYJ_25750), mhpA_2 (MPSYJ_29210).
5) trans-2,3-Dihydroxycinnamate => 2-Hydroxy-6-ketononatrienedioate. trans-2,3-Dihydroxycinnamate + Oxygen <=> 2-Hydroxy-6-ketononatrienedioate (R06788, EC 1.13.11.16). Catalysed by 2,3-dihydroxyphenylpropionate 1,2-dioxygenase: mhpB (MPSYJ_25760).
6) 2-Hydroxy-6-ketononatrienedioate => 2-Hydroxy-2,4-pentadienoate. 2-Hydroxy-6-ketononatrienedioate + H2O <=> 2-Hydroxy-2,4-pentadienoate + Fumarate (R06789, EC 3.7.1.14). Catalysed by 2-hydroxy-6-oxonona-2,4-dienedioate hydrolase: MPSYJ_25740, MPSYJ_26380.
7) 2-Hydroxy-2,4-pentadienoate => 4-Hydroxy-2-oxopentanoate. 2-Hydroxy-2,4-pentadienoate + H2O <=> 4-Hydroxy-2-oxopentanoate (R02601, EC 4.2.1.80). Catalysed by 2-keto-4-pentenoate hydratase: MPSYJ_16280.
8) 4-Hydroxy-2-oxopentanoate => Acetaldehyde. Acetaldehyde + Pyruvate <=> 4-Hydroxy-2-oxopentanoate (R00750, EC 4.1.3.39). Catalysed by 4-hydroxy 2-oxovalerate aldolase: bphI-2 (MPSYJ_16300).
9) Acetaldehyde <=> Acetyl-CoA. Acetaldehyde + CoA + NAD+ <=> Acetyl-CoA + NADH + H+ (R00228, EC 1.2.1.10). Catalysed by acetaldehyde dehydrogenase: mhpF (MPSYJ_16290).

Further reactions
  2-(1,2-Epoxy-1,2-dihydrophenyl)acetyl-CoA <=> 2-Oxepin-2(3H)-ylideneacetyl-CoA (R09837, EC 5.3.3.18). Catalysed by 2-(1,2-epoxy-1,2-dihydrophenyl)acetyl-CoA isomerase: MPSYJ_30600.
  3-Oxo-5,6-dehydrosuberyl-CoA => 5-Carboxy-2-pentenoyl-CoA. 3-Oxo-5,6-dehydrosuberyl-CoA + CoA <=> 5-Carboxy-2-pentenoyl-CoA + Acetyl-CoA (R09839, EC 2.3.1.223). Catalysed by 2-(1,2-epoxy-1,2-dihydrophenyl)acetyl-CoA isomerase: MPSYJ_30600.
  5-Carboxy-2-pentenoyl-CoA => (3S)-3-Hydroxyadipyl-CoA. 5-Carboxy-2-pentenoyl-CoA + H2O <=> (3S)-3-Hydroxyadipyl-CoA (R06942, EC 4.2.1.17). Catalysed by enoyl-CoA hydratase: MPSYJ_21720, MPSYJ_27270, echA12 (MPSYJ_39490), echA17 (MPSYJ_45700).
  (3S)-3-Hydroxyadipyl-CoA => 3-Oxoadipyl-CoA. (3S)-3-Hydroxyadipyl-CoA + NAD+ <=> 3-Oxoadipyl-CoA + NADH + H+ (R06941, EC 1.1.1.157). Catalysed by 3-hydroxybutyryl-CoA dehydrogenase: fadB2 (MPSYJ_02740).
  3-(2,3-Dihydroxyphenyl)propanoate => 2-Hydroxy-6-oxonona-2,4-diene-1,9-dioate. 3-(2,3-Dihydroxyphenyl)propanoate + Oxygen <=> 2-Hydroxy-6-oxonona-2,4-diene-1,9-dioate (R04376, EC 1.13.11.16). Catalysed by 2,3-dihydroxyphenylpropionate 1,2-dioxygenase: mhpB.
  2-Hydroxy-6-oxonona-2,4-diene-1,9-dioate => Succinate + 2-Hydroxy-2,4-pentadienoate. 2-Hydroxy-2,4-pentadienoate + Succinate <=> 2-Hydroxy-6-oxonona-2,4-diene-1,9-dioate + H2O (R02603, EC 3.7.1.14). Catalysed by 2-hydroxy-6-oxonona-2,4-dienedioate hydrolase: MPSYJ_25740, MPSYJ_26380.
  3-(3-Hydroxyphenyl)propanoic acid => 3-(2,3-Dihydroxyphenyl)propanoate. 3-(3-Hydroxyphenyl)propanoic acid + Oxygen + NADH + H+ <=> 3-(2,3-Dihydroxyphenyl)propanoate + H2O + NAD+ (R06786, EC 1.14.13.127). Catalysed by 3-(3-hydroxy-phenyl)propionate hydroxylase: mhpA_1, mhpA_2.
  Phenylpropanoate => cis-3-(Carboxy-ethyl)-3,5-cyclo-hexadiene-1,2-diol. Phenylpropanoate + Oxygen + NADH + H+ <=> cis-3-(Carboxy-ethyl)-3,5-cyclo-hexadiene-1,2-diol + NAD+ (R06782, EC 1.14.12.19). Catalysed by 3-phenylpropionate/trans-cinnamate dioxygenase ferredoxin reductase component: MPSYJ_54540; 3-phenylpropionate/trans-cinnamate dioxygenase ferredoxin component: MPSYJ_05100.
  Phenylpyruvate <=> L-Phenylalanine. L-Phenylalanine + 2-Oxoglutarate <=> Phenylpyruvate + L-Glutamate (R00694, EC 2.6.1.9). Catalysed by histidinol-phosphate aminotransferase: pat (MPSYJ_12730), hisC (MPSYJ_38870), MPSYJ_53380.
  D-Phenylalanine => Phenylpyruvate. D-Phenylalanine + H2O + Quinone <=> Phenylpyruvate + Ammonia + Hydroquinone (R01374, EC 1.4.5.1). Catalysed by D-amino-acid dehydrogenase: MPSYJ_20660.
  2-Phenylacetamide => Phenylacetic acid. 2-Phenylacetamide + H2O <=> Phenylacetic acid + Ammonia (R02540, EC 3.5.1.4). Catalysed by amidase: MPSYJ_10290, MPSYJ_29440, MPSYJ_35100, MPSYJ_44530.
  L-Phenylalanine => 2-Phenylacetamide. L-Phenylalanine + Oxygen <=> 2-Phenylacetamide + CO2 (R00698, EC 1.11.1.21). Catalysed by catalase-peroxidase: katG2 (MPSYJ_37270).
  Phenethylamine <=> Phenylacetaldehyde. Phenethylamine + Oxygen + H2O <=> Phenylacetaldehyde + Ammonia + Hydrogen peroxide (R02613, EC 1.4.3.21, 1.4.3.4). Catalysed by monoamine oxidase: MPSYJ_13600, MPSYJ_21470, MPSYJ_47910; primary-amine oxidase: MPSYJ_41010, MPSYJ_44480.

Modules complete in this genome
  Trans-cinnamate degradation, trans-cinnamate => acetyl-CoA (M00545)
